# Phenylalanine, tyrosine and tryptophan biosynthesis - Tessaracoccus flavescens
KEGG pathway tfa00400
Organism: Tessaracoccus flavescens (Prokaryotes > Bacteria > Actinomycetota > Tessaracoccus)
Projected from a reference pathway through KEGG orthologs, so not all of it need apply to this organism.
Class: Metabolism > Amino acid metabolism

[Phenylalanine biosynthesis, chorismate => phenylpyruvate => phenylalanine (module M00024, complete in this genome)]
1. Chorismate <=> Prephenate (R01715, EC 5.4.99.5). Catalysed by chorismate mutase: BW733_13055.
2. Prephenate => Phenylpyruvate. Prephenate <=> Phenylpyruvate + H2O + CO2 (R01373, EC 4.2.1.51). Catalysed by prephenate dehydratase: BW733_06380.
3. Phenylpyruvate <=> L-Phenylalanine. L-Phenylalanine + 2-Oxoglutarate <=> Phenylpyruvate + L-Glutamate (R00694, EC 2.6.1.57, 2.6.1.9). Catalysed by histidinol-phosphate aminotransferase: BW733_16170; aromatic-amino-acid transaminase: BW733_15545.

[Tyrosine biosynthesis, chorismate => HPP => tyrosine (module M00025, complete in this genome)]
1. Chorismate <=> Prephenate. Reaction R01715 (BW733_13055), as in step 1 of module M00024.
2. Prephenate <=> 3-(4-Hydroxyphenyl)pyruvate. Prephenate + NAD+ <=> 3-(4-Hydroxyphenyl)pyruvate + CO2 + NADH + H+ (R01728, EC 1.3.1.12). Catalysed by prephenate dehydrogenase: BW733_16575.
3. 3-(4-Hydroxyphenyl)pyruvate <=> L-Tyrosine. L-Tyrosine + 2-Oxoglutarate <=> 3-(4-Hydroxyphenyl)pyruvate + L-Glutamate (R00734, EC 2.6.1.57, 2.6.1.9). Catalysed by histidinol-phosphate aminotransferase: BW733_16170; aromatic-amino-acid transaminase: BW733_15545.

[Shikimate pathway, phosphoenolpyruvate + erythrose-4P => chorismate (module M00022, partly present)]
1. Phosphoenolpyruvate + D-Erythrose 4-phosphate => 2-Dehydro-3-deoxy-D-arabino-heptonate 7-phosphate. Phosphoenolpyruvate + D-Erythrose 4-phosphate + H2O <=> 2-Dehydro-3-deoxy-D-arabino-heptonate 7-phosphate + Orthophosphate (R01826, EC 2.5.1.54). Catalysed by 3-deoxy-7-phosphoheptulonate synthase: BW733_02270.
2. 2-Dehydro-3-deoxy-D-arabino-heptonate 7-phosphate => 3-Dehydroquinate. 2-Dehydro-3-deoxy-D-arabino-heptonate 7-phosphate <=> 3-Dehydroquinate + Orthophosphate (R03083, EC 4.2.3.4). Catalysed by 3-dehydroquinate synthase: BW733_16345.
3. 3-Dehydroquinate <=> 3-Dehydroshikimate. 3-Dehydroquinate <=> 3-Dehydroshikimate + H2O (R03084, EC 4.2.1.10). Catalysed by 3-dehydroquinate dehydratase II: BW733_13585.
4. 3-Dehydroshikimate <=> Shikimate. Reaction R02413. No gene is listed for this step.
5. Shikimate => Shikimate 3-phosphate. ATP + Shikimate <=> ADP + Shikimate 3-phosphate (R02412, EC 2.7.1.71). Catalysed by shikimate kinase: BW733_16340.
6. Shikimate 3-phosphate <=> 5-O-(1-Carboxyvinyl)-3-phosphoshikimate. Phosphoenolpyruvate + Shikimate 3-phosphate <=> Orthophosphate + 5-O-(1-Carboxyvinyl)-3-phosphoshikimate (R03460, EC 2.5.1.19). Catalysed by 3-phosphoshikimate 1-carboxyvinyltransferase: BW733_15715.
7. 5-O-(1-Carboxyvinyl)-3-phosphoshikimate => Chorismate. 5-O-(1-Carboxyvinyl)-3-phosphoshikimate <=> Chorismate + Orthophosphate (R01714, EC 4.2.3.5). Catalysed by chorismate synthase: BW733_16335.

[Tryptophan biosynthesis, chorismate => tryptophan (module M00023, partly present)]
1. Chorismate => Anthranilate. Chorismate + Ammonia <=> Anthranilate + Pyruvate + H2O (R00985, EC 4.1.3.27). Catalysed by anthranilate synthase component I: BW733_16100. Alternatively: Chorismate + L-Glutamine <=> Anthranilate + Pyruvate + L-Glutamate (R00986, EC 4.1.3.27). Catalysed by anthranilate synthase component I: BW733_16100.
2. Anthranilate <=> N-(5-Phospho-D-ribosyl)anthranilate. N-(5-Phospho-D-ribosyl)anthranilate + Diphosphate <=> Anthranilate + 5-Phospho-alpha-D-ribose 1-diphosphate (R01073, EC 2.4.2.18). Catalysed by anthranilate phosphoribosyltransferase: BW733_02335.
3. N-(5-Phospho-D-ribosyl)anthranilate <=> 1-(2-Carboxyphenylamino)-1-deoxy-D-ribulose 5-phosphate (R03509, EC 5.3.1.24). Catalysed by phosphoribosyl isomerase A: BW733_16185.
4. 1-(2-Carboxyphenylamino)-1-deoxy-D-ribulose 5-phosphate <=> Indoleglycerol phosphate. 1-(2-Carboxyphenylamino)-1-deoxy-D-ribulose 5-phosphate <=> Indoleglycerol phosphate + CO2 + H2O (R03508, EC 4.1.1.48). Catalysed by indole-3-glycerol phosphate synthase: BW733_16115.
5. Indoleglycerol phosphate <=> L-Tryptophan. L-Serine + Indoleglycerol phosphate <=> L-Tryptophan + D-Glyceraldehyde 3-phosphate + H2O (R02722, EC 4.2.1.20). Catalysed by tryptophan synthase alpha chain: BW733_16125; tryptophan synthase beta chain: BW733_16120, BW733_16080.

[Further reactions]
  Prephenate => L-Arogenate. Oxaloacetate + L-Arogenate <=> L-Aspartate + Prephenate (R01731, EC 2.6.1.57). Catalysed by aromatic-amino-acid transaminase: BW733_15545.
  L-Arogenate => L-Phenylalanine. L-Arogenate <=> L-Phenylalanine + H2O + CO2 (R00691, EC 4.2.1.51). Catalysed by prephenate dehydratase: BW733_06380.
  Indoleglycerol phosphate <=> Indole. Indoleglycerol phosphate <=> Indole + D-Glyceraldehyde 3-phosphate (R02340, EC 4.2.1.20). Catalysed by tryptophan synthase alpha chain: BW733_16125; tryptophan synthase beta chain: BW733_16120, BW733_16080.
  Indole => L-Tryptophan. L-Serine + Indole <=> L-Tryptophan + H2O (R00674, EC 4.2.1.20). Catalysed by tryptophan synthase alpha chain: BW733_16125; tryptophan synthase beta chain: BW733_16120, BW733_16080.

[Modules complete in this genome]
  Phenylalanine biosynthesis, chorismate => phenylpyruvate => phenylalanine (M00024)
  Tyrosine biosynthesis, chorismate => HPP => tyrosine (M00025)
